Organism: Halapricum desulfuricans. Proteins placed by automatic annotation (unreviewed entries).

Member: 7,8-didemethyl-8-hydroxy-5-deazariboflavin synthase (EC 4.3.1.32). Genes: thiH (HSR122_0583, A0A897N0W3), thiH2 (HSEST_2385, A0A897P0V7)
  5-amino-5-(4-hydroxybenzyl)-6-(D-ribitylimino)-5,6-dihydrouracil + S-adenosyl-L-methionine = 7,8-didemethyl-8-hydroxy-5-deazariboflavin + 5'-deoxyadenosine + L-methionine + NH4(+) + H(+) [RHEA:55204]

Pathway: coenzyme F0 biosynthesis (cofactor biosynthesis) in Halapricum desulfuricans.
